Organism: Zea mays B73
Source: MaizeGDB_E2P2_B73 E2P2 pathway table (computationally predicted pathway/genome database)

Reactions in order:
1. pyridoxine 5'-phosphate + H2O => pyridoxine + phosphate (EC 3.1.3.74; location: periplasm (sensu Gram-negative Bacteria))
   enzyme: pyridoxal phosphatase, encoded by Zm00001eb012270, Zm00001eb037350, Zm00001eb054100, Zm00001eb063350, Zm00001eb239610, Zm00001eb328560, Zm00001eb342820, Zm00001eb362210, Zm00001eb397730
   follows step 2
2. ATP + pyridoxine => H+ + ADP + pyridoxine 5'-phosphate (EC 2.7.1.35)
   enzyme: pyridoxal kinase, encoded by Zm00001eb135500
   follows step 3, 4
3. dioxygen + pyridoxine 5'-phosphate => hydrogen peroxide + pyridoxal 5'-phosphate (EC 1.4.3.5)
   enzyme: pyridoxal 5'-phosphate synthase, encoded by Zm00001eb001050, Zm00001eb027880, Zm00001eb123990, Zm00001eb244850
   follows step 4, 5
4. H+ + NADPH + pyridoxal <=> NADP+ + pyridoxine (EC 1.1.1.65)
   enzyme: pyridoxine 4-dehydrogenase, encoded by Zm00001eb077890, Zm00001eb096060, Zm00001eb117640, Zm00001eb220220
   follows step 5
5. pyridoxal + ATP => pyridoxal 5'-phosphate + H+ + ADP (EC 2.7.1.35)
   no enzyme is linked to this step in the database
   follows step 9, 3
6. pyridoxamine 5'-phosphate + H2O => pyridoxamine + phosphate (EC 3.1.3.74)
   no enzyme is linked to this step in the database
   follows step 8, 7
7. ATP + pyridoxamine => H+ + ADP + pyridoxamine 5'-phosphate (EC 2.7.1.35)
   no enzyme is linked to this step in the database
   follows step 8
8. dioxygen + H2O + pyridoxamine 5'-phosphate => ammonium + hydrogen peroxide + pyridoxal 5'-phosphate (EC 1.4.3.5)
   no enzyme is linked to this step in the database
   follows step 6
9. pyridoxal 5'-phosphate + H2O => pyridoxal + phosphate (EC 3.1.3.74; location: periplasm (sensu Gram-negative Bacteria), cytosol)
   no enzyme is linked to this step in the database
   follows step 5, 3

Genes (18): Zm00001eb012270, Zm00001eb037350, Zm00001eb054100, Zm00001eb063350, Zm00001eb239610, Zm00001eb328560, Zm00001eb342820, Zm00001eb362210, Zm00001eb397730, Zm00001eb135500, Zm00001eb001050, Zm00001eb027880, Zm00001eb123990, Zm00001eb244850, Zm00001eb077890, Zm00001eb096060, LOCLOC100191774, Zm00001eb220220

The pathway described above is: pyridoxal 5'-phosphate salvage II (plants)

Identifier: PWY-7204
Synonyms: vitamin B6 salvage (plants)
Pathway class: Vitamin B6 Biosynthesis
Evidence in the reference record: computational

Summary (from the reference record of this pathway):
Vitamin B6 is a group term for pyridoxal (PL), pyridoxine (PN), pyridoxamine (PM) and their 5'-phosphorylated derivatives pyridoxal 5'-phosphate (PLP), pyridoxine 5'-phosphate (PNP) and pyridoxamine 5'-phosphate (PMP) which are also referred to as vitamers. Plants, fungi and bacteria possess the biosynthetic capability to produce vitamin B6 via a de novo PLP biosynthesis [PMID 17822383] however auxotrophic organisms such as mammalians require the external uptake of the non-phosphorylated vitamers which are then being converted to PLP in the intracellular vitamin B6 salvage pathway [PMID 15483325]. Pyridoxal 5'-phosphate is considered the active form of vitamin B6 and is involved as essential cofactor in amino acid biosynthetic pathways [PMID 7840669] [PMID 11402193] [PMID 11344332] and a diversity of other enzymatic reactions [PMID 17512961] [PMID 19145213]. In plants, PLP is known as cofactor of various key enzymes which play a role in ethylene biosynthesis [PMID 10557240], chlorophyll and tetrapyrrole synthesis [PMID 12767809], de novo sphingolipid biosynthesis [PMID 11171191] and carbohydrate metabolism [PMID 6778873]. Moreover, vitamers have been shown to have antioxidant properties impeding the formation of reactive oxygen species (ROS) and are considered to be involved in stress response pathways [PMID 10687384] [PMID 17227548] [PMID 19903353] [PMID 19145213]. The vitamin B6 salvage pathway for plants is very similar to the bacterial variant (see pyridoxal 5'-phosphate salvage I). Three enzymes from plants catalyzing main reactions in the salvage pathway have been characterized so far. The non-phophorylated vitamers PL, PN, and PM are phosphorylated to PLP, PNP, and PMP through pyridoxal kinase(s). So far the phosphorylation of pyridoxal to pyridoxal 5'-phosphate has been demonstrated in wheat and Arabidopsis. Although not tested as substrates in these experiments it is expected that the pyridoxal kinase works likewise with pyridoxine and pyridoxamine [PMID 12244454] [PMID 15499907]. The reverse reactions catalyzed by phosphatases have been suggested based on homologues of microbial and animal genes that exist in plant genomes but no enzymes have been reported yet. The formed phosphorylated vitamers, i.e. pyridoxine 5'-phosphate and pyridoxamine 5'-phosphate are converted to pyridoxal 5'-phosphate by the catalytic action of pyridoxine/pyrimidine 5'-phosphate oxidases [PMID 17224143] [PMID 7138019]. In addition, a pyridoxal reductase from Arabidopsis has been purified that catalyzes the NADPH-dependent reduction of pyridoxal to pyridoxine [PMID 21533842]. Hence, it appears that plants, with the vitamin B6 salvage pathway, maintain pools of the various vitamers and possess the ability to generate and recycle non-phosphorylated and phosphorylated forms which upon demand generate the active vitamin B6 pyridoxal 5'-phosphate.
